EMBL GEMs Isosphaera pallida ATCC 43644: Carbohydrates and related molecules
Organism: Isosphaera pallida ATCC 43644
7 reactions and 4 genes.
The model file names no subsystems; reactions are grouped by the subsystem or pathway that their identifiers have in BiGG, VMH, KEGG or MetaCyc, so a group may be only a fragment of its pathway.

reaction | equation | compartment | EC | gene rule | PMID
Aldehyde dehydrogenase  propanal  NAD | H2O + NAD+ + Propanal -> 2 H+ + NADH + Propionate (n-C3:0) | cytosol | - | WP_013563307.1 | -
Aldehyde dehydrogenase  aminoacetaldehyde  NAD | H2O + NAD+ + Aminoacetaldehyde -> Glycine + H+ + NADH | cytosol | - | WP_013563307.1 | -
Aldehyde dehydrogenase  hexanal  NAD | H2O + NAD+ + Hexanal -> 2 H+ + Hexanoate (n-C6:0) + NADH | cytosol | 1.2.1.3, 1.2.1.36, 1.2.1.48 | WP_013563307.1 | -
Galactarate dehydratase | D Galactarate -> H2O + 5 Dehydro 4 deoxy D glucarate | cytosol | 4.2.1.42 | WP_013564270.1 | -
5 dehydro 4 deoxyglucarate aldolase | 5 Dehydro 4 deoxy D glucarate -> Pyruvate + 2 Hydroxy 3 oxopropanoate | cytosol | 4.1.2.20 | - | -
2 hydroxy 3 oxopropionate reductase  NAD | (R)-Glycerate + NAD+ <-> H+ + NADH + 2 Hydroxy 3 oxopropanoate | cytosol | 1.1.1, 1.1.1.60 | WP_013564402.1 | -
B phosphoglucomutase | Beta D glucose 6 phosphate <-> Beta D Glucose 1 phosphate | cytosol | 5.4.2.6 | WP_013563693.1 | -